Organism: Penicillium flavigenum. Proteins placed by automatic annotation (unreviewed entries).

Sub-pathway: L-alanine and anthranilate from L-kynurenine
Step 1 of 1: kynureninase (EC 3.7.1.3). Genes: BNA5 (PENFLA_c013G11048, A0A1V6T836), BNA5 (PENFLA_c005G02107, A0A1V6TP45)
  L-kynurenine + H2O = anthranilate + L-alanine + H(+) [RHEA:16813]
  3-hydroxy-L-kynurenine + H2O = 3-hydroxyanthranilate + L-alanine + H(+) [RHEA:25143]

Pathway: L-kynurenine degradation (amino-acid degradation) in Penicillium flavigenum.
